Organism: Lachnoanaerobaculum gingivalis. Proteins placed by automatic annotation (unreviewed entries).

Member: molybdopterin molybdotransferase (EC 2.10.1.1). Genes: EHV10_02345 (A0A3P3R0G6)
  adenylyl-molybdopterin + molybdate = Mo-molybdopterin + AMP + H(+) [RHEA:35047]
Member: GTP 3',8-cyclase (EC 4.1.99.22). Genes: moaA (EHV10_02335, A0A3P3R2R4)
  GTP + AH2 + S-adenosyl-L-methionine = (8S)-3',8-cyclo-7,8-dihydroguanosine 5'-triphosphate + 5'-deoxyadenosine + L-methionine + A + H(+) [RHEA:49576]
Member: cyclic pyranopterin monophosphate synthase (EC 4.6.1.17). Genes: moaC (EHV10_02310, A0A3P3R1U9)
  (8S)-3',8-cyclo-7,8-dihydroguanosine 5'-triphosphate = cyclic pyranopterin phosphate + diphosphate [RHEA:49580]

Pathway: molybdopterin biosynthesis (cofactor biosynthesis) in Lachnoanaerobaculum gingivalis.
